Pectin degradation in Colletotrichum sojae

Class: Glycan metabolism. Proteins placed by automatic annotation (unreviewed entries).

Sub-pathway: 2-dehydro-3-deoxy-D-gluconate from pectin
Step 1 of 5: pectinesterase (EC 3.1.1.11). Genes: CSOJ01_13587 (A0A8H6ISR2), CSOJ01_13153 (A0A8H6IU17), CSOJ01_12504 (A0A8H6IVL7), CSOJ01_08139 (A0A8H6J7L2)
  [(1->4)-alpha-D-galacturonosyl methyl ester](n) + n H2O = [(1->4)-alpha-D-galacturonosyl](n) + n methanol + n H(+) [RHEA:22380]

Not placed at a step:
Other members. Genes: CSOJ01_12706 (A0A8H6IUW2), CSOJ01_12479 (A0A8H6MMD1), CSOJ01_02853 (A0A8H6N220)
